Pathway: Diterpenoid biosynthesis - Benincasa hispida (wax gourd)
KEGG pathway bhj00904
Organism: Benincasa hispida (wax gourd) (Eukaryotes > Plants > Eudicots > Cucumber family)
Projected from a reference pathway through KEGG orthologs, so not all of it need apply to this organism.
Class: Metabolism > Metabolism of terpenoids and polyketides

[Gibberellin A12 biosynthesis, plants, GAPP => GA12 (module M00927, complete in this genome)]
Step 1: Geranylgeranyl diphosphate <=> ent-Copalyl diphosphate (R02068, EC 5.5.1.13). Catalysed by ent-copalyl diphosphate synthase: GA1 (120077469).
Step 2: ent-Copalyl diphosphate => ent-Kaurene. ent-Copalyl diphosphate <=> ent-Kaurene + Diphosphate (R05092, EC 4.2.3.19). Catalysed by ent-kaurene synthase: GA2 (120077990).
Step 3: ent-Kaurene => Kaur-16-en-18-ol. ent-Kaurene + [Reduced NADPH---hemoprotein reductase] + Oxygen <=> Kaur-16-en-18-ol + [Oxidized NADPH---hemoprotein reductase] + H2O (R06291, EC 1.14.14.86). Catalysed by ent-kaurene oxidase: GA3 (120086045).
Step 4: Kaur-16-en-18-ol => Kaur-16-en-18-al. Kaur-16-en-18-ol + [Reduced NADPH---hemoprotein reductase] + Oxygen <=> Kaur-16-en-18-al + [Oxidized NADPH---hemoprotein reductase] + 2 H2O (R06292, EC 1.14.14.86). Catalysed by ent-kaurene oxidase: GA3.
Step 5: Kaur-16-en-18-al => Kaur-16-en-18-oic acid. Kaur-16-en-18-al + [Reduced NADPH---hemoprotein reductase] + Oxygen <=> Kaur-16-en-18-oic acid + [Oxidized NADPH---hemoprotein reductase] + H2O (R06293, EC 1.14.14.86). Catalysed by ent-kaurene oxidase: GA3.
Step 6: Kaur-16-en-18-oic acid => ent-7alpha-Hydroxykaur-16-en-19-oic acid. Kaur-16-en-18-oic acid + [Reduced NADPH---hemoprotein reductase] + Oxygen <=> ent-7alpha-Hydroxykaur-16-en-19-oic acid + [Oxidized NADPH---hemoprotein reductase] + H2O (R06294, EC 1.14.14.107). Catalysed by ent-kaurenoic acid monooxygenase: 120091820, 120092881, 120069265, 120070042, 120087126, 120089459.
Step 7: ent-7alpha-Hydroxykaur-16-en-19-oic acid => Gibberellin A12 aldehyde. ent-7alpha-Hydroxykaur-16-en-19-oic acid + [Reduced NADPH---hemoprotein reductase] + Oxygen <=> Gibberellin A12 aldehyde + [Oxidized NADPH---hemoprotein reductase] + 2 H2O (R06295, EC 1.14.14.107). Catalysed by ent-kaurenoic acid monooxygenase: 120091820, 120092881, 120069265, 120070042, 120087126, 120089459.
Step 8: Gibberellin A12 aldehyde => Gibberellin A12. Gibberellin A12 aldehyde + [Reduced NADPH---hemoprotein reductase] + Oxygen <=> Gibberellin A12 + [Oxidized NADPH---hemoprotein reductase] + H2O (R06297, EC 1.14.14.107). Catalysed by ent-kaurenoic acid monooxygenase: 120091820, 120092881, 120069265, 120070042, 120087126, 120089459.

[Gibberellin A4/A1 biosynthesis, plants, GA12/GA53 => GA4/GA1 (module M00928, complete in this genome)]
Step 1: Gibberellin A12 => Gibberellin A15 open lactone. Gibberellin A12 + 2-Oxoglutarate + Oxygen <=> Gibberellin A15 open lactone + Succinate + CO2 (R06322, EC 1.14.11.12). Catalysed by gibberellin-44 dioxygenase: 120091712, 120067953, 120069604, 120074077, 120076223.
Step 2: Gibberellin A15 open lactone => Gibberellin A24. Gibberellin A15 open lactone + 2-Oxoglutarate + Oxygen <=> Gibberellin A24 + Succinate + CO2 + H2O (R06323, EC 1.14.11.12). Catalysed by gibberellin-44 dioxygenase: 120091712, 120067953, 120069604, 120074077, 120076223.
Step 3: Gibberellin A24 => Gibberellin A9. Gibberellin A24 <=> Gibberellin A9 + CO2 (R06326, EC 1.14.11.12). Catalysed by gibberellin-44 dioxygenase: 120091712, 120067953, 120069604, 120074077, 120076223.
Step 4: Gibberellin A9 => Gibberellin A4. Gibberellin A9 + 2-Oxoglutarate + Oxygen <=> Gibberellin A4 + Succinate + CO2 (R06336, EC 1.14.11.15). Catalysed by gibberellin 3beta-dioxygenase: 120086288, 120087276, 120075911, 120076845.
Step 5: New starting compound: Gibberellin A53 => Gibberellin A44 diacid. Gibberellin A53 + 2-Oxoglutarate + Oxygen <=> Gibberellin A44 diacid + Succinate + CO2 (R05097, EC 1.14.11.12). Catalysed by gibberellin-44 dioxygenase: 120091712, 120067953, 120069604, 120074077, 120076223.
Step 6: Gibberellin A44 diacid => Gibberellin A19. Gibberellin A44 diacid + 2-Oxoglutarate + Oxygen <=> Gibberellin A19 + Succinate + CO2 + H2O (R03806, EC 1.14.11.12). Catalysed by gibberellin-44 dioxygenase: 120091712, 120067953, 120069604, 120074077, 120076223.
Step 7: Gibberellin A19 => Gibberellin A20. Gibberellin A19 + 2 2-Oxoglutarate + 2 Oxygen <=> Gibberellin A20 + 3 CO2 + 2 Succinate + H2O (R03807, EC 1.14.11.12). Catalysed by gibberellin-44 dioxygenase: 120091712, 120067953, 120069604, 120074077, 120076223.
Step 8: Gibberellin A20 => Gibberellin A1. Gibberellin A20 + 2-Oxoglutarate + Oxygen <=> Gibberellin A1 + Succinate + CO2 (R03009, EC 1.14.11.15). Catalysed by gibberellin 3beta-dioxygenase: 120086288, 120087276, 120075911, 120076845.

[Further reactions]
* ent-7alpha-Hydroxykaur-16-en-19-oic acid => 6beta,7beta-Dihydroxykaurenoic acid. ent-7alpha-Hydroxykaur-16-en-19-oic acid + [Reduced NADPH---hemoprotein reductase] + Oxygen <=> 6beta,7beta-Dihydroxykaurenoic acid + [Oxidized NADPH---hemoprotein reductase] + H2O (R06296, EC 1.14.14.107). Catalysed by ent-kaurenoic acid monooxygenase: 120091820, 120092881, 120069265, 120070042, 120087126, 120089459.
* Gibberellin A4 => Gibberellin A34. Gibberellin A4 + 2-Oxoglutarate + Oxygen <=> Gibberellin A34 + Succinate + CO2 (R06338, EC 1.14.11.13). Catalysed by gibberellin 2beta-dioxygenase: 120081388, 120091783, 120082709, 120071497, GA2OX6 (120084588), 120074218, GA2OX8 (120082838), 120091912.
* Gibberellin A34 <=> Gibberellin A34-catabolite (R06342, EC 1.14.11.13). Catalysed by gibberellin 2beta-dioxygenase: 120081388, 120091783, 120082709, 120071497, GA2OX6, 120074218, GA2OX8, 120091912.
* Gibberellin A1 => Gibberellin A8. Gibberellin A1 + 2-Oxoglutarate + Oxygen <=> Gibberellin A8 + Succinate + CO2 (R03008, EC 1.14.11.13). Catalysed by gibberellin 2beta-dioxygenase: 120081388, 120091783, 120082709, 120071497, GA2OX6, 120074218, GA2OX8, 120091912.
* Gibberellin A8 <=> Gibberellin A8-catabolite (R06345, EC 1.14.11.13). Catalysed by gibberellin 2beta-dioxygenase: 120081388, 120091783, 120082709, 120071497, GA2OX6, 120074218, GA2OX8, 120091912.
* Gibberellin A20 => Gibberellin A29. Gibberellin A20 + 2-Oxoglutarate + Oxygen <=> Gibberellin A29 + Succinate + CO2 (R03809, EC 1.14.11.13). Catalysed by gibberellin 2beta-dioxygenase: 120081388, 120091783, 120082709, 120071497, GA2OX6, 120074218, GA2OX8, 120091912.
* Gibberellin A29 <=> Gibberellin A29-catabolite (R06344, EC 1.14.11.13). Catalysed by gibberellin 2beta-dioxygenase: 120081388, 120091783, 120082709, 120071497, GA2OX6, 120074218, GA2OX8, 120091912.
* Gibberellin A9 => Gibberellin A51. Gibberellin A9 + 2-Oxoglutarate + Oxygen <=> Gibberellin A51 + Succinate + CO2 (R06337, EC 1.14.11.13). Catalysed by gibberellin 2beta-dioxygenase: 120081388, 120091783, 120082709, 120071497, GA2OX6, 120074218, GA2OX8, 120091912.
* Gibberellin A51 <=> Gibberellin A51-catabolite (R06343, EC 1.14.11.13). Catalysed by gibberellin 2beta-dioxygenase: 120081388, 120091783, 120082709, 120071497, GA2OX6, 120074218, GA2OX8, 120091912.

[Modules complete in this genome]
* Gibberellin A12 biosynthesis, plants, GAPP => GA12 (M00927)
* Gibberellin A4/A1 biosynthesis, plants, GA12/GA53 => GA4/GA1 (M00928)
